Carbohydrate-active enzymes of one genome, by CAZy family (locus or protein name [GenBank protein]).
Glycoside Hydrolases (GH) in 70 proteins; GlycosylTransferases (GT) in 26 proteins; Carbohydrate Esterases (CE) in 2 proteins; Carbohydrate-Binding Modules (CBM) in 10 proteins

GH2
  BL105A_0592 (fragment) [BAP83239.1]
  BL105A_0698 [BAP83342.1]
  BL105A_1453 [BAP84077.1]
GH3
  BL105A_1467 [BAP84091.1]
  BL105A_1922 [BAP84521.1]
  BL105A_0642 [BAP83289.1]
  BL105A_1219 [BAP83848.1]
  BL105A_1927 (fragment) [BAP84526.1]
GH5
  BL105A_1466 [BAP84090.1]
  BL105A_1220 [BAP83849.1]
GH13
  BL105A_0111 (fragment) [BAP82774.1]
  BL105A_1883 [BAP84482.1]
  BL105A_0107 [BAP82770.1]
  BL105A_0099 [BAP82762.1]
  BL105A_0240 [BAP82897.1]
  BL105A_0110 (fragment) [BAP82773.1]
  BL105A_1885 [BAP84484.1]
  BL105A_1718 [BAP84328.1]
  BL105A_0779 [BAP83418.1]
GH20
  BL105A_1347 [BAP83971.1]
GH27
  BL105A_1829 [BAP84435.1]
GH30
  BL105A_1468 (fragment) [BAP84092.1]
GH30+CBM13
  BL105A_1849 [BAP84454.1]
GH31
  BL105A_1345 [BAP83969.1]
  BL105A_0114 [BAP82777.1]
GH32
  BL105A_1294 [BAP83919.1]
GH36
  BL105A_1884 [BAP84483.1]
  BL105A_1898 [BAP84497.1]
GH38
  BL105A_1225 [BAP83854.1]
  BL105A_1224 [BAP83853.1]
GH42
  BL105A_0497 [BAP83146.1]
  BL105A_0701 (fragment) [BAP83345.1]
  BL105A_0395 [BAP83044.1]
GH43
  BL105A_1823 [BAP84429.1]
  BL105A_0206 [BAP82864.1]
  BL105A_1860 [BAP84465.1]
  BL105A_1862 [BAP84467.1]
  BL105A_1859 [BAP84464.1]
  BL105A_1818 [BAP84424.1]
  BL105A_1822 [BAP84428.1]
  BL105A_1821 [BAP84427.1]
  BL105A_1847 (fragment) [BAP84452.1]
  BL105A_1848 (fragment) [BAP84453.1]
GH43+CBM22+CBM91
  BL105A_1707 (fragment) [BAP84318.1]
GH43+GH43
  BL105A_1857 [BAP84462.1]
  BL105A_1858 [BAP84463.1]
GH51
  BL105A_1825 [BAP84431.1]
  BL105A_0093 [BAP82756.1]
  BL105A_0528 [BAP83177.1]
  BL105A_1631 [BAP84247.1]
  BL105A_0499 [BAP83148.1]
GH53
  BL105A_0398 (fragment) [BAP83047.1]
GH77
  BL105A_0109 [BAP82772.1]
  BL105A_1670 [BAP84285.1]
GH85
  BL105A_1218 [BAP83847.1]
GH101+CBM32
  BL105A_0166 [BAP82827.1]
GH112
  BL105A_1601 [BAP84218.1]
GH121
  BL105A_0205 [BAP82863.1]
GH125
  BL105A_1215 [BAP83844.1]
GH127
  BL105A_1832 [BAP84438.1]
  BL105A_0204 [BAP82862.1]
GH136
  BL105A_1470 [BAP84094.1]
GH172
  BL105A_1889 [BAP84488.1]
GH184
  BL105A_0792 [BAP83431.1]
GHnc
  BL105A_1067 [BAP83698.1]
  BL105A_0437 [BAP83086.1]
GT2
  BL105A_1558 [BAP84179.1]
  BL105A_1556 [BAP84177.1]
  BL105A_0188 [BAP82846.1]
  BL105A_1917 [BAP84516.1]
  BL105A_1360 [BAP83984.1]
  BL105A_1792 [BAP84398.1]
  BL105A_1798 [BAP84404.1]
GT2+GT111+GT8
  BL105A_1797 [BAP84403.1]
GT2+GT32
  BL105A_0411 [BAP83060.1]
GT4
  BL105A_0862 [BAP83500.1]
  BL105A_0565 [BAP83213.1]
  BL105A_0408 [BAP83057.1]
  BL105A_0409 [BAP83058.1]
GT14
  BL105A_0412 [BAP83061.1]
GT28
  BL105A_1232 [BAP83860.1]
GT35
  BL105A_0046 [BAP82711.1]
GT51
  BL105A_0448 [BAP83097.1]
  BL105A_0147 [BAP82810.1]
GT111+GT8
  BL105A_1801 [BAP84407.1]
GT119
  BL105A_1233 [BAP83861.1]
  BL105A_0056 [BAP82721.1]
GTnc
  BL105A_0665 [BAP83311.1]
CE9
  BL105A_1207 [BAP83836.1]
CEnc
  BL105A_0010 [BAP82677.1]
CBM22+GH43+CBM6
  BL105A_1708 [BAP84319.1]
CBM48+GH13
  BL105A_0691 [BAP83336.1]
  BL105A_0673 [BAP83319.1]
  BL105A_1667 [BAP84282.1]
CBM50
  BL105A_1245 [BAP83873.1]

This is Bifidobacterium longum 105-A.